External stimuli response > light > red/far red light > PIF transcriptional regulator
Arabidopsis thaliana, MapMan bin assignment (Mercator4 X4, Ensembl Plants 39)

Identifier: 26.1.1.4
Parent bin: External stimuli response > light > red/far red light

Genes assigned to this bin (4):
PIF3 PIL6 PIL5 PIF4
